N(7)-methylguanine-tRNA biosynthesis in Sulfurimonas lithotrophica

Class: tRNA modification. Proteins placed by automatic annotation (unreviewed entries).

Member: tRNA (guanine(46)-N(7))-methyltransferase (EC 2.1.1.33). Genes: trmB (FJR48_07705, A0A5P8P1T2)
  guanosine(46) in tRNA + S-adenosyl-L-methionine = N(7)-methylguanosine(46) in tRNA + S-adenosyl-L-homocysteine [RHEA:42708]
